# GP1BA
Organism: Callithrix jacchus

Ligands in cell-cell communication lists:
F2: listed by ConnectomeDB2025; inferred from the human pair; PMID 11024046, 2933256
KNG1: listed by ConnectomeDB2025; inferred from the human pair; PMID 9269768
VWF: listed by ConnectomeDB2025; inferred from the human pair; PMID 12087105, 12183630, 6336654